# Chromatin organisation > DNA methylation > RNA-independent DNA methylation > BAH-PHD-CPL chromatin silencing regulator complex > phosphatase component (CPL)

Organism: Oryza sativa Japonica Group
Source: MapMan bin assignment (MapMan store resource 541)

Genes assigned to this bin (3):
- LOC4324753 (RNA polymerase II C-terminal domain phosphatase-like 2)
- LOC4330100 (RNA polymerase II C-terminal domain phosphatase-like 1)
- LOC4336474 (RNA polymerase II C-terminal domain phosphatase-like 1)

Identifier: 12.5.2.7.3
Parent bin: Chromatin organisation > DNA methylation > RNA-independent DNA methylation > BAH-PHD-CPL chromatin silencing regulator complex
